# Protein biosynthesis > organelle machinery > plastidial ribosome > large ribosomal subunit proteome > component psRPL21

Organism: Sorghum bicolor
Source: MapMan bin assignment (PLAZA 5.0)

Genes assigned to this bin (1):
- LOC8059054 (50S ribosomal protein L21, chloroplastic)

Identifier: 17.7.2.1.19
Parent bin: Protein biosynthesis > organelle machinery > plastidial ribosome > large ribosomal subunit proteome
